MapMan bin: DNA damage response > homologous recombination repair (HR) > BRCA1-BARD1 DNA-damage response heterodimer > component BRCA1/BARD1
Species: Triticum aestivum
Database: MapMan bin assignment (PLAZA 5.0)
Identifier: 14.3.1.1
Parent bin: DNA damage response > homologous recombination repair (HR) > BRCA1-BARD1 DNA-damage response heterodimer

Genes assigned to this bin (16):
LOC123046135, LOC123070315, LOC123054018, LOC123061712, LOC123062367, LOC123182588, LOC123094444, LOC123094424, TraesCS1D03G0725700, LOC123189904, LOC123184872, LOC123048868, LOC123139632, LOC123040853, LOC123060331, LOC123182397
